MapMan bin: Cellular respiration > oxidative phosphorylation > NADH dehydrogenase complex > non-core modules > alpha subcomplex > component NDUFA2
Species: Trochodendron aralioides
Database: MapMan bin assignment (PLAZA 5.0)
Identifier: 2.4.1.4.1.2
Parent bin: Cellular respiration > oxidative phosphorylation > NADH dehydrogenase complex > non-core modules > alpha subcomplex

Genes assigned to this bin (2):
- TAR723G0001
- TAR718G0005
